Organism: Digitaria exilis
Source: MapMan bin assignment (PLAZA 5.0)

Genes assigned to this bin (2):
- Dexi3B01G0019180
- Dexi3A01G0018730

MapMan bin: Vesicle trafficking > post-Golgi trafficking > target membrane fusion > regulation > regulatory ATPase (NSF/SEC18)
Identifier: 22.3.5.2.4
Parent bin: Vesicle trafficking > post-Golgi trafficking > target membrane fusion > regulation
